Quorum sensing - Thermodesulfovibrio yellowstonii
KEGG pathway tye02024
Organism: Thermodesulfovibrio yellowstonii (Prokaryotes > Bacteria > Nitrospirota > Thermodesulfovibrio)
Genes are placed on KEGG's reference pathway by orthology. The organism may not use every step.
Class: Cellular Processes > Cellular community - prokaryotes

## Genes
  trpE (THEYE_A0506): anthranilate synthase component I [K01657; EC 4.1.3.27]
  THEYE_A0507: para-aminobenzoate/anthranilate synthase glutamine amidotransferasecomponent II [K01658; EC 4.1.3.27]
  THEYE_A0768: leu/ile/val-binding protein [K01999]
  THEYE_A0767: branched-chain amino acid ABC transporter, permease protein [K01997]
  THEYE_A0766: high-affinity branched-chain amino acid transport system permease protein livm [K01998]
  THEYE_A0765: branched-chain amino acid ABC transporter, ATP-binding protein [K01995]
  THEYE_A0764: high-affinity branched-chain amino acid transport, ATP-binding protein [K01996]
  THEYE_A1583: metallo-beta-lactamase family protein [K13075; EC 3.1.1.81]
  THEYE_A1635: metallo-beta-lactamase family protein [K13075; EC 3.1.1.81]
  THEYE_A1917: catabolite gene activator [K10914]
  ribD (THEYE_A1298): riboflavin biosynthesis protein RibD [K11752; EC 3.5.4.26, 1.1.1.193]
  THEYE_A1568: outer membrane protein OprM [K18139]
  THEYE_A1620: outer membrane protein OprM [K18139]
  THEYE_A1146: oligopeptide-binding protein AppA [K02035]
  THEYE_A0928: oligopeptide transport system permease protein AppB [K02033]
  THEYE_A0929: oligopeptide transport system permease protein AppC [K02034]
  THEYE_A1773: oligopeptide transport ATP-binding protein OppD [K02031]
  THEYE_A1224: inner membrane protein OxaA [K03217]
  secE (THEYE_A1353): preprotein translocase, SecE subunit [K03073]
  THEYE_A1145: preprotein translocase, SecG subunit [K03075]
  THEYE_A1427: preprotein translocase, SecY subunit [K03076]
  yajC (THEYE_A0281): preprotein translocase, YajC subunit [K03210]
  secA (THEYE_A1021): preprotein translocase, SecA subunit [K03070; EC 7.4.2.8]
  ftsY (THEYE_A1839): signal recognition particle-docking protein FtsY [K03110]
  ffh (THEYE_A1924): signal recognition particle protein [K03106; EC 3.6.5.4]
  THEYE_A0733: sporulation initiation phosphotransferase F [K02490]
